EMBL GEMs Truepera radiovictrix DSM 17093: Xylan Metabolism
Organism: Truepera radiovictrix DSM 17093
4 reactions and 1 gene.
The model file names no subsystems; reactions are grouped by the subsystem or pathway that their identifiers have in BiGG, VMH, KEGG or MetaCyc, so a group may be only a fragment of its pathway.

reaction | equation | compartment | EC | gene rule | PMID
XYL2e: Xylanase (endo-acting) (extracellular) | H2O + Xylan (12 backbone units, 3 glcur side chain) → Xylan (4 backbone units, 1 glcur side chain) + Xylan (8 backbone units, 2 glcur side chain) | extracellular space | - | WP_049773100.1 | -
XYLe: Xylanase (endo-acting) (extracellular) | H2O + Xylan (8 backbone units, 2 glcur side chain) → 2 Xylan (4 backbone units, 1 glcur side chain) | extracellular space | - | WP_049773100.1 | -
XYLOS2: Exo-xylosidase | 2 H2O + Xylotriose ⇌ 3 D-Xylose | cytosol | - | - | -
XYLOS3: Exo-xylosidase | H2O + Xylobiose ⇌ 2 D-Xylose | cytosol | - | - | -